Organism: Halothiobacillus neapolitanus c2. Proteins placed by automatic annotation (unreviewed entries).

Member: UDP-glucose 4-epimerase (EC 5.1.3.2). Genes: Hneap_1089 (D0KZQ2)
  UDP-alpha-D-glucose = UDP-alpha-D-galactose [RHEA:22168]

Pathway: galactose metabolism (carbohydrate metabolism) in Halothiobacillus neapolitanus c2.
